Organism: Oryza sativa ssp. japonica
Source: MapMan bin assignment (PLAZA 5.0)

Genes assigned to this bin (2):
- LOC4346882 (polyamine oxidase 7-like)
- LOC4346881 (polyamine oxidase)

MapMan bin: Polyamine metabolism > polyamine degradation > FAD-dependent polyamine oxidase activities > cytosolic polyamine oxidase (PAO1)
Identifier: 8.5.2.1
Parent bin: Polyamine metabolism > polyamine degradation > FAD-dependent polyamine oxidase activities
